One subsystem of EMBL GEMs Oceanospirillum maris DSM 6286, a genome-scale metabolic model of Oceanospirillum maris DSM 6286: 3 reactions and 2 genes.
The model file names no subsystems; reactions are grouped by the subsystem or pathway that their identifiers have in BiGG, VMH, KEGG or MetaCyc, so a group may be only a fragment of its pathway.

- Dihydroneopterin => Glycolaldehyde + 2 Amino 4 hydroxy 6 hydroxymethyl 7 8 dihydropteridine in the cytosol. Dihydroneopterin aldolase, no gene assigned.
- 4-Aminobenzoate + 2 Amino 4 hydroxy 6 hydroxymethyl 7 8 dihydropteridine => Dihydropteroate + H2O in the cytosol. Dihydropteroate synthase, encoded by WP_051205861.1.
- Chorismate + Ammonium => 4-amino-4-deoxychorismate + H2O in the cytosol. PABB (EC 2.6.1.85), encoded by WP_028305216.1.

Subsystem: Folate biosynthesis